Organism: Pustulibacterium marinum. Proteins placed by automatic annotation (unreviewed entries).

Sub-pathway: pyridoxine 5'-phosphate from D-erythrose 4-phosphate
Step 3 of 5: phosphoserine transaminase (EC 2.6.1.52). Genes: serC (SAMN05216480_1164, A0A1I7IFV2)
  4-(phosphooxy)-L-threonine + 2-oxoglutarate = (R)-3-hydroxy-2-oxo-4-phosphooxybutanoate + L-glutamate [RHEA:16573]
  O-phospho-L-serine + 2-oxoglutarate = 3-phosphooxypyruvate + L-glutamate [RHEA:14329]
Step 5 of 5: pyridoxine 5'-phosphate synthase (EC 2.6.99.2). Genes: pdxJ (SAMN05216480_105194, A0A1I7GR19)
  3-amino-2-oxopropyl phosphate + 1-deoxy-D-xylulose 5-phosphate = pyridoxine 5'-phosphate + phosphate + 2 H2O + H(+) [RHEA:15265]

Pathway: pyridoxine 5'-phosphate biosynthesis (cofactor biosynthesis) in Pustulibacterium marinum.
